Streptomycin biosynthesis in unclassified Prevotella (metagenomic species pangenome msp_1350)
Subsystem of Gut microbiome atlas model msp_1350, a genome-scale metabolic model of unclassified Prevotella (metagenomic species pangenome msp_1350). It holds 8 reactions.
The model file names no subsystems; reactions are grouped by the subsystem or pathway that their identifiers have in BiGG, VMH, KEGG or MetaCyc, so a group may be only a fragment of its pathway.

1. ATP:D-glucose 6-phosphotransferase (rxn00216), EC 2.7.1.1, 2.7.1.2
   ATP + D-Glucose → ADP + D-glucose-6-phosphate  (cytosol)

2. 1D-myo-inositol-3-phosphate lyase (isomerizing) (rxn05072), EC 5.5.1.4
   D-glucose-6-phosphate ⇌ Inositol 3-phosphate  (cytosol)

3. 1D-myo-Inositol 3-phosphate phosphahydrolase (rxn00883), EC 3.1.3.25
   H2O + Inositol 3-phosphate → Phosphate + H+ + L-Inositol  (cytosol)

4. myo-Inositol:NAD+ 2-oxidoreductase (rxn00879), EC 1.1.1.18
   NADH + H+ + 2-Inosose → NAD + L-Inositol  (cytosol)

5. dTTP:alpha-D-glucose-1-phosphate thymidylyltransferase (rxn01675), EC 2.7.7.24, 2.7.7.33
   Glucose-1-phosphate + TTP ⇌ PPi + dTDPglucose  (cytosol)

6. dTDPglucose 4,6-hydro-lyase (rxn01997), EC 4.2.1.46
   dTDPglucose → H2O + dTDP-4-oxo-6-deoxy-D-glucose  (cytosol)

7. dTDP-4-dehydro-6-deoxy-D-glucose 3,5-epimerase (rxn02000), EC 5.1.3.13
   dTDP-4-oxo-6-deoxy-D-glucose ⇌ dTDP-4-oxo-L-rhamnose  (cytosol)

8. dTDP-6-deoxy-L-mannose:NADP+ 4-oxidoreductase (rxn02003), EC 1.1.1.133
   NADPH + H+ + dTDP-4-oxo-L-rhamnose → NADP + dTDP-rhamnose  (cytosol)